Glycine cleavage in cyanobacterium endosymbiont of Epithemia turgida

Genome GCF_000829235.1 (Cyanobacteriota); 5 of 5 orthologous groups present.

- GcvP1, Glycine cleavage system protein P (pyridoxal-binding), N-terminal domain (COG0403; EC 1.4.4.2): ETSB_RS03015 (WP_044106198.1, 984 aa)
  N(6)-[(R)-lipoyl]-L-lysyl-[glycine-cleavage complex H protein] + glycine + H(+) = N(6)-[(R)-S(8)-aminomethyldihydrolipoyl]-L-lysyl-[glycine-cleavage complex H protein] + CO2
- GcvP2, Glycine cleavage system protein P (pyridoxal-binding), C-terminal domain (COG1003; EC 1.4.4.2): ETSB_RS03015 (WP_044106198.1, 984 aa)
  N(6)-[(R)-lipoyl]-L-lysyl-[glycine-cleavage complex H protein] + glycine + H(+) = N(6)-[(R)-S(8)-aminomethyldihydrolipoyl]-L-lysyl-[glycine-cleavage complex H protein] + CO2
- GcvT, Glycine cleavage system protein T (aminomethyltransferase) (COG0404; EC 2.1.2.10): ETSB_RS07465 (WP_044107209.1, 377 aa)
  N(6)-[(R)-S(8)-aminomethyldihydrolipoyl]-L-lysyl-[protein] + (6S)-5,6,7,8-tetrahydrofolate = N(6)-[(R)-dihydrolipoyl]-L-lysyl-[protein] + (6R)-5,10-methylene-5,6,7,8-tetrahydrofolate + NH4(+)
- GcvH, Glycine cleavage system protein H (lipoate-binding) (COG0509): ETSB_RS02025 (WP_044105978.1, 131 aa)
- Lpd, Dihydrolipoyl dehydrogenase (COG1249; EC 1.8.1.4): ETSB_RS01895 (WP_044105954.1, 476 aa), ETSB_RS04315 (WP_044106514.1, 450 aa), ETSB_RS08975 (WP_070104599.1, 61 aa)
  N(6)-[(R)-dihydrolipoyl]-L-lysyl-[protein] + NAD(+) = N(6)-[(R)-lipoyl]-L-lysyl-[protein] + NADH + H(+)
